Organism: Flavobacterium frigoris. Proteins placed by automatic annotation (unreviewed entries).

Sub-pathway: 2-amino-4-hydroxy-6-hydroxymethyl-7,8-dihydropteridine diphosphate from 7,8-dihydroneopterin triphosphate
Step 3 of 4: dihydroneopterin aldolase (EC 4.1.2.25). Genes: SAMN05444355_101210 (A0A1H9CM48)
  7,8-dihydroneopterin = 6-hydroxymethyl-7,8-dihydropterin + glycolaldehyde [RHEA:10540]

Sub-pathway: 7,8-dihydrofolate from 2-amino-4-hydroxy-6-hydroxymethyl-7,8-dihydropteridine diphosphate and 4-aminobenzoate
Step 1 of 2: dihydropteroate synthase (EC 2.5.1.15). Genes: SAMN05444355_108127 (A0A1H9MKV1)
  (7,8-dihydropterin-6-yl)methyl diphosphate + 4-aminobenzoate = 7,8-dihydropteroate + diphosphate [RHEA:19949]

Sub-pathway: 5,6,7,8-tetrahydrofolate from 7,8-dihydrofolate
Step 1 of 1: dihydrofolate reductase (EC 1.5.1.3). Genes: SAMN05444355_101577 (A0A1H9DTL3)
  (6S)-5,6,7,8-tetrahydrofolate + NADP(+) = 7,8-dihydrofolate + NADPH + H(+) [RHEA:15009]

Not placed at a step:
Other members. Genes: SAMN05444355_102307 (A0A1H9FWK0)

Pathway: tetrahydrofolate biosynthesis (cofactor biosynthesis) in Flavobacterium frigoris.
